Organism: Metamycoplasma canadense. Proteins placed by automatic annotation (unreviewed entries).

Sub-pathway: deamido-NAD(+) from nicotinate D-ribonucleotide
Step 1 of 1: nicotinate-nucleotide adenylyltransferase (EC 2.7.7.18). Genes: nadD (MCAN360_0073, A0A077L8J3)
  nicotinate beta-D-ribonucleotide + ATP + H(+) = deamido-NAD(+) + diphosphate [RHEA:22860]

Sub-pathway: NAD(+) from deamido-NAD(+) (ammonia route)
Step 1 of 1: NAD(+) synthase (EC 6.3.1.5). Genes: nadE (MCAN360_0426, A0A077LBR4)
  deamido-NAD(+) + NH4(+) + ATP = AMP + diphosphate + NAD(+) + H(+) [RHEA:21188]

Pathway: NAD(+) biosynthesis (cofactor biosynthesis) in Metamycoplasma canadense.
